Lysine biosynthesis in Carnobacterium pleistocenium FTR1
Subsystem of EMBL GEMs Carnobacterium pleistocenium FTR1, a genome-scale metabolic model of Carnobacterium pleistocenium FTR1. It holds 3 reactions and 2 genes.
The model file names no subsystems; reactions are grouped by the subsystem or pathway that their identifiers have in BiGG, VMH, KEGG or MetaCyc, so a group may be only a fragment of its pathway.

reaction | equation | compartment | EC | gene rule | PMID
THPAT: L-2,3,4,5-tetrahydrodipicolinate N2-acetyltransferase | Acetyl-CoA + H2O + 2,3,4,5-Tetrahydrodipicolinate → CoA + N-Acetyl-L-2-amino-6-oxopimelate | cytosol | 2.3.1.89 | WP_035054047.1 | -
ADAPAT: E N-acetyl-L,L-diaminopimelate aminotransferase | L-Glutamate + N-Acetyl-L-2-amino-6-oxopimelate ⇌ 2-Oxoglutarate + N6-Acetyl-LL-2,6-diaminoheptanedioate | cytosol | 2.6.1.- | WP_035054385.1 | -
DAPDA: N-acetyl-L,L-diaminopimelate deacetylase | H2O + N6-Acetyl-LL-2,6-diaminoheptanedioate ⇌ LL-2,6-Diaminoheptanedioate + Acetate | cytosol | 3.5.1.47 | - | -

Genes: WP_035054385.1, WP_035054047.1